Carbohydrate-active enzymes of one genome, by CAZy family (locus or protein name [GenBank protein]).
Glycoside Hydrolases (GH) in 60 proteins; GlycosylTransferases (GT) in 69 proteins; Polysaccharide Lyases (PL) in 1 proteins; Carbohydrate Esterases (CE) in 5 proteins; Carbohydrate-Binding Modules (CBM) in 9 proteins

GH1
  SMRU11_27180 [ARS70690.1]
GH2
  SMRU11_12015 [ARS67929.1]
  SMRU11_33400 [ARS72918.1]
GH3
  SMRU11_36175 [ARS72275.1]
GH4
  SMRU11_12080 [ARS67942.1]
  SMRU11_13400 [ARS68177.1]
  SMRU11_12055 [ARS67937.1]
GH12
  SMRU11_01365 [ARS66095.1]
GH13
  SMRU11_11515 [ARS67838.1]
  SMRU11_12455 [ARS68009.1]
  SMRU11_30480 [ARS71274.1]
  SMRU11_21165 [ARS69625.1]
GH16
  SMRU11_14425 [ARS68348.1]
  SMRU11_14555 [ARS68369.1]
  SMRU11_03795 [ARS66497.1]
GH19
  SMRU11_28155 [ARS70858.1]
  SMRU11_21750 [ARS69727.1]
  SMRU11_35335 [ARS72132.1]
GH20
  SMRU11_15735 [ARS68583.1]
GH23
  SMRU11_31995 [ARS71547.1]
  SMRU11_35750 [ARS72952.1]
  SMRU11_07965 [ARS67710.1]
  SMRU11_07985 [ARS67148.1]
  SMRU11_19195 [ARS69273.1]
  SMRU11_32020 [ARS71552.1]
  SMRU11_29075 [ARS71015.1]
GH25
  SMRU11_20205 [ARS72734.1]
  SMRU11_31105 [ARS71383.1]
  SMRU11_16500 [ARS68722.1]
  SMRU11_31975 [ARS71543.1]
GH26
  SMRU11_02010 [ARS66201.1]
  SMRU11_17910 [ARS68924.1]
GH33
  SMRU11_11270 [ARS69155.1]
GH42
  SMRU11_14370 [ARS69198.1]
GH43+CBM91
  SMRU11_33445 [ARS71802.1]
GH51
  SMRU11_14600 [ARS68377.1]
GH63
  SMRU11_14360 [ARS68336.1]
GH94
  SMRU11_06745 [ARS66955.1]
GH102
  SMRU11_25085 [ARS70309.1]
GH103
  SMRU11_23815 [ARS70087.1]
  SMRU11_10960 [ARS67628.1]
  SMRU11_31970 [ARS71542.1]
  SMRU11_27630 [ARS70768.1]
  SMRU11_25255 [ARS70342.1]
GH127
  SMRU11_12170 [ARS67960.1]
GH144
  SMRU11_31520 [ARS71457.1]
  SMRU11_06740 [ARS66954.1]
GH148
  SMRU11_13205 [ARS68144.1]
GH154
  SMRU11_17580 [ARS68875.1]
GH172
  SMRU11_19020 [ARS69126.1]
GH176
  SMRU11_11430 [ARS67823.1]
GHnc
  SMRU11_21275 [ARS69647.1]
  SMRU11_32940 [ARS71713.1]
  SMRU11_30955 [ARS71354.1]
GT1
  SMRU11_16025 [ARS68637.1]
  SMRU11_16015 [ARS69217.1]
GT2
  SMRU11_32930 [ARS71711.1]
  SMRU11_21200 [ARS69632.1]
  SMRU11_12650 [ARS68044.1]
  SMRU11_17920 [ARS68925.1]
  SMRU11_15585 [ARS68555.1]
  SMRU11_35705 [ARS72950.1]
  SMRU11_17265 [ARS68827.1]
  SMRU11_02020 [ARS66203.1]
  SMRU11_17330 [ARS68839.1]
  SMRU11_15590 [ARS68556.1]
  SMRU11_14410 [ARS68345.1]
  SMRU11_18240 [ARS68983.1]
  SMRU11_14405 [ARS68344.1]
  SMRU11_14470 [ARS68357.1]
  SMRU11_17300 [ARS68833.1]
  SMRU11_13200 [ARS68143.1]
  SMRU11_05255 [ARS66747.1]
  SMRU11_19290 [ARS72722.1]
  SMRU11_14460 [ARS68355.1]
  SMRU11_14415 [ARS68346.1]
GT2+GT4
  SMRU11_15390 [ARS68520.1]
GT4
  SMRU11_16175 [ARS68661.1]
  SMRU11_16020 [ARS68636.1]
  SMRU11_16170 [ARS69224.1]
  SMRU11_17325 [ARS68838.1]
  SMRU11_37760 [ARS72567.1]
  SMRU11_15400 [ARS68522.1]
  SMRU11_14730 [ARS68401.1]
  SMRU11_37745 [ARS72564.1]
  SMRU11_35700 [ARS72192.1]
  SMRU11_18975 [ARS69117.1]
  SMRU11_13190 [ARS68141.1]
  SMRU11_16130 (fragment) [ARS68655.1]
  SMRU11_16090 [ARS69219.1]
  SMRU11_16080 [ARS68648.1]
  SMRU11_35695 [ARS72191.1]
  SMRU11_15450 [ARS68531.1]
  SMRU11_35690 [ARS72190.1]
  SMRU11_15435 [ARS68528.1]
  SMRU11_11425 [ARS67822.1]
GT5
  SMRU11_27420 [ARS70735.1]
  SMRU11_12800 [ARS68072.1]
GT8
  SMRU11_27950 [ARS70826.1]
GT19
  SMRU11_36280 [ARS72292.1]
GT20
  SMRU11_09930 [ARS67457.1]
GT28
  SMRU11_32080 [ARS71563.1]
GT30
  SMRU11_20520 [ARS69509.1]
GT35
  SMRU11_27435 [ARS72824.1]
GT51
  SMRU11_24180 [ARS70149.1]
  SMRU11_25500 [ARS70388.1]
  SMRU11_15870 [ARS68610.1]
  SMRU11_02690 [ARS66310.1]
  SMRU11_37240 [ARS72469.1]
  SMRU11_19450 [ARS69319.1]
GT73
  SMRU11_17400 [ARS68851.1]
GT83
  SMRU11_19295 [ARS69291.1]
  SMRU11_17390 [ARS68849.1]
GT84+GH189+GH94
  SMRU11_25420 [ARS70374.1]
GT107
  SMRU11_17010 [ARS68786.1]
  SMRU11_16845 [ARS68767.1]
GT119
  SMRU11_32075 [ARS71562.1]
GTnc
  SMRU11_20365 [ARS69480.1]
  SMRU11_17420 [ARS69242.1]
  SMRU11_18980 [ARS69118.1]
  SMRU11_17280 [ARS68829.1]
  SMRU11_17045 [ARS68791.1]
PL1
  SMRU11_16145 [ARS68658.1]
CE4
  SMRU11_15930 [ARS68621.1]
  SMRU11_13950 [ARS68264.1]
  SMRU11_05250 [ARS66746.1]
CE9
  SMRU11_24070 [ARS70131.1]
CE11
  SMRU11_32125 [ARS71572.1]
CBM48+GH13
  SMRU11_27430 [ARS70737.1]
  SMRU11_13485 [ARS68191.1]
  SMRU11_27410 [ARS70733.1]
  SMRU11_13480 [ARS68190.1]
CBM50
  SMRU11_24900 [ARS70277.1]
  SMRU11_38335 [ARS72670.1]
  SMRU11_27660 [ARS72830.1]
CBM50+CBM50
  SMRU11_36120 [ARS72265.1]

Together, these records describe Sinorhizobium meliloti RU11/001.